Ethanolamine degradation in Clostridium saccharobutylicum DSM 13864

Class: Amine and polyamine degradation. Proteins placed by automatic annotation (unreviewed entries).

Member: ethanolamine ammonia-lyase (EC 4.3.1.7). Genes: eutB (CLSA_c38240, U5MVF4), eutC (CLSA_c38230, U5MW61)
  ethanolamine = acetaldehyde + NH4(+) [RHEA:15313]
